XMP biosynthesis via de novo pathway in Anaerococcus nagyae

Class: Purine metabolism. Proteins placed by automatic annotation (unreviewed entries).

Sub-pathway: XMP from IMP
Step 1 of 1: IMP dehydrogenase (EC 1.1.1.205). Genes: guaB (DXA39_03680, A0A3E2TK54)
  IMP + NAD(+) + H2O = XMP + NADH + H(+) [RHEA:11708]
